Lipoprotein biosynthesis (diacylglyceryl transfer) in Rubricoccus marinus

Class: Protein modification. Proteins placed by automatic annotation (unreviewed entries).

Member: phosphatidylglycerol--prolipoprotein diacylglyceryl transferase (EC 2.5.1.145). Genes: lgt (BSZ36_12315, A0A259U1G7)
  L-cysteinyl-[prolipoprotein] + a 1,2-diacyl-sn-glycero-3-phospho-(1'-sn-glycerol) = an S-1,2-diacyl-sn-glyceryl-L-cysteinyl-[prolipoprotein] + sn-glycerol 1-phosphate + H(+) [RHEA:56712]
